1,6-anhydro-N-acetylmuramate degradation in Roseovarius pacificus

Class: Amino-sugar metabolism. Proteins placed by automatic annotation (unreviewed entries).

Member: anhydro-N-acetylmuramic acid kinase (EC 2.7.1.170). Genes: anmK (SAMN05444398_101406, A0A1M6XFQ9)
  1,6-anhydro-N-acetyl-beta-muramate + ATP + H2O = N-acetyl-D-muramate 6-phosphate + ADP + H(+) [RHEA:24952]
